Clavispora lusitaniae P5
========================

Carbohydrate-active enzymes of this genome, by CAZy family (locus or protein name [GenBank protein]).
Taxonomy ID: 36911
Lineage: cellular organisms; Eukaryota; Opisthokonta; Fungi; Dikarya; Ascomycota; saccharomyceta; Saccharomycotina; Pichiomycetes; Serinales; Metschnikowiaceae; Clavispora
Glycoside Hydrolases (GH) in 58 proteins; GlycosylTransferases (GT) in 61 proteins; Carbohydrate Esterases (CE) in 2 proteins; Auxiliary Activitys (AA) in 8 proteins; Carbohydrate-Binding Modules (CBM) in 8 proteins

GH2
  EJF18_20526 [QFZ43636.1]
GH3
  EJF18_10787 (fragment) [QFZ42365.1]
  EJF18_40789 [QFZ45770.1]
  EJF18_11209 [QFZ41967.1]
  EJF18_20910 [QFZ44008.1]
GH5
  EJF18_11208 [QFZ41968.1]
  EJF18_50369 [QFZ46168.1]
  EJF18_50713 [QFZ46498.1]
  EJF18_20386 [QFZ43501.1]
  EJF18_60141 [QFZ46655.1]
GH13
  EJF18_40262 [QFZ45260.1]
GH13+GH133
  EJF18_50314 [QFZ46114.1]
GH15
  EJF18_10386 [QFZ42754.1]
GH16
  EJF18_20624 [QFZ43729.1]
  EJF18_20596 (fragment) [QFZ43703.1]
  EJF18_20748 [QFZ43849.1]
  EJF18_60216 [QFZ46729.1]
  EJF18_20749 [QFZ43850.1]
GH17
  EJF18_30662 [QFZ44365.1]
  EJF18_60215 [QFZ46728.1]
  EJF18_50178 [QFZ45987.1]
  EJF18_30646 [QFZ44380.1]
  EJF18_30320 [QFZ44694.1]
GH18
  EJF18_80151 [QFZ47454.1]
  EJF18_10336 [QFZ42804.1]
GH20
  EJF18_30386 [QFZ44629.1]
GH31
  EJF18_40212 [QFZ45210.1]
  EJF18_10190 [QFZ42944.1]
GH37
  EJF18_50476 [QFZ46274.1]
GH38
  EJF18_60265 [QFZ46777.1]
GH47
  EJF18_50343 [QFZ46142.1]
  EJF18_10454 [QFZ42688.1]
GH63
  EJF18_50461 [QFZ46259.1]
GH65
  EJF18_20219 [QFZ43341.1]
GH72
  EJF18_20927 [QFZ44025.1]
  EJF18_20956 (fragment) [QFZ44052.1]
  EJF18_20957 (fragment) [QFZ44053.1]
GH72+CBM43
  EJF18_11067 [QFZ42103.1]
  EJF18_10408 [QFZ42732.1]
GH76
  EJF18_10342 [QFZ42798.1]
  EJF18_30596 [QFZ44427.1]
  EJF18_30384 [QFZ44631.1]
GH78
  EJF18_30357 [QFZ44657.1]
GH81
  EJF18_50095 [QFZ45906.1]
  EJF18_20708 [QFZ43810.1]
  EJF18_30244 [QFZ44768.1]
GH125
  EJF18_80275 [QFZ47577.1]
GH130
  EJF18_10755 [QFZ42397.1]
GH132
  EJF18_10089 [QFZ43043.1]
  EJF18_30062 [QFZ44938.1]
  EJF18_40744 [QFZ45726.1]
GHnc
  EJF18_20689 [QFZ43791.1]
  EJF18_40363 [QFZ45356.1]
  EJF18_40187 [QFZ45186.1]
  EJF18_50024 [QFZ45837.1]
GT1
  EJF18_20944 (fragment) [QFZ44042.1]
  EJF18_30084 [QFZ44917.1]
  EJF18_20164 (fragment) [QFZ43287.1]
GT2
  EJF18_10532 [QFZ42612.1]
  EJF18_20469 [QFZ43584.1]
  EJF18_40339 [QFZ45332.1]
  EJF18_30856 [QFZ44180.1]
  EJF18_60055 [QFZ46570.1]
  EJF18_20129 [QFZ43252.1]
GT3
  EJF18_40450 [QFZ45440.1]
GT4
  EJF18_40511 [QFZ45498.1]
  EJF18_60312 [QFZ46824.1]
  EJF18_20828 [QFZ43927.1]
GT8
  EJF18_20776 (fragment) [QFZ43876.1]
  EJF18_30925 (fragment) [QFZ44114.1]
GT15
  EJF18_30665 [QFZ44362.1]
  EJF18_20807 [QFZ43907.1]
  EJF18_50288 [QFZ46091.1]
  EJF18_30125 [QFZ44883.1]
  EJF18_50059 [QFZ45870.1]
GT20
  EJF18_10758 [QFZ42394.1]
  EJF18_40485 [QFZ45473.1]
  EJF18_30070 [QFZ44931.1]
GT21
  EJF18_20004 [QFZ43130.1]
GT22
  EJF18_70164 [QFZ47119.1]
  EJF18_50530 (fragment) [QFZ46324.1]
  EJF18_20616 [QFZ43721.1]
  EJF18_10908 [QFZ42253.1]
GT24
  EJF18_30897 (fragment) [QFZ44141.1]
GT32
  EJF18_20442 [QFZ43557.1]
  EJF18_10541 [QFZ42603.1]
  EJF18_50627 [QFZ46416.1]
GT33
  EJF18_20114 [QFZ43239.1]
GT34
  EJF18_20483 [QFZ43598.1]
  EJF18_60354 [QFZ46866.1]
GT35
  EJF18_50389 [QFZ46188.1]
GT39
  EJF18_40150 [QFZ45154.1]
  EJF18_20107 [QFZ43232.1]
  EJF18_40306 [QFZ45302.1]
  EJF18_20167 [QFZ43290.1]
GT48
  EJF18_10410 [QFZ42730.1]
  EJF18_20482 [QFZ43597.1]
  EJF18_40455 (fragment) [QFZ45445.1]
GT50
  EJF18_60250 [QFZ46763.1]
GT57
  EJF18_50179 [QFZ45988.1]
  EJF18_11086 [QFZ42085.1]
GT58
  EJF18_70284 [QFZ47230.1]
GT59
  EJF18_10395 [QFZ42745.1]
GT62
  EJF18_50167 [QFZ45977.1]
  EJF18_20819 [QFZ43919.1]
  EJF18_30195 [QFZ44813.1]
  EJF18_10234 [QFZ42900.1]
GT66
  EJF18_30180 [QFZ44828.1]
GT71
  EJF18_80310 [QFZ47609.1]
  EJF18_30523 [QFZ44496.1]
  EJF18_30110 [QFZ44893.1]
  EJF18_20153 [QFZ43276.1]
  EJF18_50287 [QFZ46090.1]
GT76
  EJF18_20186 [QFZ43308.1]
GT91
  EJF18_20529 [QFZ43637.1]
GTnc
  EJF18_20623 [QFZ43728.1]
CE4
  EJF18_30932 [QFZ44107.1]
CE9
  EJF18_30371 [QFZ44644.1]
AA1
  EJF18_20352 [QFZ43468.1]
  EJF18_60434 [QFZ46945.1]
  EJF18_10125 [QFZ43009.1]
AA2
  EJF18_50619 (fragment) [QFZ46408.1]
AA6
  EJF18_30930 [QFZ44109.1]
  EJF18_30931 [QFZ44108.1]
  EJF18_20073 (fragment) [QFZ43198.1]
  EJF18_10488 [QFZ42656.1]
CBM18+GH16
  EJF18_20798 [QFZ43898.1]
CBM21
  EJF18_20226 [QFZ43348.1]
  EJF18_50406 [QFZ46205.1]
CBM48
  EJF18_50053 [QFZ45864.1]
  EJF18_50090 [QFZ45901.1]
CBM48+GH13
  EJF18_10006 [QFZ43121.1]